Peptidoglycan biosynthesis in Candidatus Phycorickettsia trachydisci

Class: Cell wall biogenesis. Proteins placed by automatic annotation (unreviewed entries).

Member: D-alanine--D-alanine ligase (EC 6.3.2.4). Genes: ddl (phytr_3970, A0A2P1P7V1)
  2 D-alanine + ATP = D-alanyl-D-alanine + ADP + phosphate + H(+) [RHEA:11224]
Member: UDP-N-acetylmuramate dehydrogenase (EC 1.3.1.98). Genes: murB (phytr_5450, A0A2P1P885)
  UDP-N-acetyl-alpha-D-muramate + NADP(+) = UDP-N-acetyl-3-O-(1-carboxyvinyl)-alpha-D-glucosamine + NADPH + H(+) [RHEA:12248]
Member: UDP-N-acetylmuramoyl-L-alanine--D-glutamate ligase (EC 6.3.2.9). Genes: murD (phytr_7320, A0A2P1P8S2)
  UDP-N-acetyl-alpha-D-muramoyl-L-alanine + D-glutamate + ATP = UDP-N-acetyl-alpha-D-muramoyl-L-alanyl-D-glutamate + ADP + phosphate + H(+) [RHEA:16429]
Member: UDP-N-acetylglucosamine 1-carboxyvinyltransferase (EC 2.5.1.7). Genes: murA (phytr_3750, A0A2P1P7U4)
  phosphoenolpyruvate + UDP-N-acetyl-alpha-D-glucosamine = UDP-N-acetyl-3-O-(1-carboxyvinyl)-alpha-D-glucosamine + phosphate [RHEA:18681]
Member: UDP-N-acetylmuramate--L-alanine ligase (EC 6.3.2.8). Genes: murC (phytr_5440, A0A2P1P887)
  UDP-N-acetyl-alpha-D-muramate + L-alanine + ATP = UDP-N-acetyl-alpha-D-muramoyl-L-alanine + ADP + phosphate + H(+) [RHEA:23372]
Member: UDP-N-acetylmuramoyl-L-alanyl-D-glutamate--2,6-diaminopimelate ligase (EC 6.3.2.13). Genes: murE (phytr_5830, A0A2P1P8E2)
  UDP-N-acetyl-alpha-D-muramoyl-L-alanyl-D-glutamate + meso-2,6-diaminopimelate + ATP = UDP-N-acetyl-alpha-D-muramoyl-L-alanyl-gamma-D-glutamyl-meso-2,6-diaminopimelate + ADP + phosphate + H(+) [RHEA:23676]
Member: peptidoglycan glycosyltransferase (EC 2.4.99.28). Genes: mrdB (phytr_4040, A0A2P1P7Y7), phytr_8940 (A0A2P1P985)
  [GlcNAc-(1->4)-Mur2Ac(oyl-L-Ala-gamma-D-Glu-L-Lys-D-Ala-D-Ala)](n)-di-trans,octa-cis-undecaprenyl diphosphate + beta-D-GlcNAc-(1->4)-Mur2Ac(oyl-L-Ala-gamma-D-Glu-L-Lys-D-Ala-D-Ala)-di-trans,octa-cis-undecaprenyl diphosphate = [GlcNAc-(1->4)-Mur2Ac(oyl-L-Ala-gamma-D-Glu-L-Lys-D-Ala-D-Ala)](n+1)-di-trans,octa-cis-undecaprenyl diphosphate + di-trans,octa-cis-undecaprenyl diphosphate + H(+) [RHEA:23708]
Member: UDP-N-acetylmuramoyl-tripeptide--D-alanyl-D-alanine ligase (EC 6.3.2.10). Genes: murF (phytr_5840, A0A2P1P8D8)
  D-alanyl-D-alanine + UDP-N-acetyl-alpha-D-muramoyl-L-alanyl-gamma-D-glutamyl-meso-2,6-diaminopimelate + ATP = UDP-N-acetyl-alpha-D-muramoyl-L-alanyl-gamma-D-glutamyl-meso-2,6-diaminopimeloyl-D-alanyl-D-alanine + ADP + phosphate + H(+) [RHEA:28374]
Member: phospho-N-acetylmuramoyl-pentapeptide-transferase (EC 2.7.8.13). Genes: mraY (phytr_8330, A0A2P1P935)
  UDP-N-acetyl-alpha-D-muramoyl-L-alanyl-gamma-D-glutamyl-meso-2,6-diaminopimeloyl-D-alanyl-D-alanine + di-trans,octa-cis-undecaprenyl phosphate = di-trans,octa-cis-undecaprenyl diphospho-N-acetyl-alpha-D-muramoyl-L-alanyl-D-glutamyl-meso-2,6-diaminopimeloyl-D-alanyl-D-alanine + UMP [RHEA:28386]
Member: undecaprenyldiphospho-muramoylpentapeptide beta-N-acetylglucosaminyltransferase (EC 2.4.1.227). Genes: murG (phytr_9510, A0A2P1P9D6)
  di-trans,octa-cis-undecaprenyl diphospho-N-acetyl-alpha-D-muramoyl-L-alanyl-D-glutamyl-meso-2,6-diaminopimeloyl-D-alanyl-D-alanine + UDP-N-acetyl-alpha-D-glucosamine = di-trans,octa-cis-undecaprenyl diphospho-[N-acetyl-alpha-D-glucosaminyl-(1->4)]-N-acetyl-alpha-D-muramoyl-L-alanyl-D-glutamyl-meso-2,6-diaminopimeloyl-D-alanyl-D-alanine + UDP + H(+) [RHEA:31227]
Other members. Genes: murJ (phytr_420, A0A2P1P6X4)
